Urea cycle in Bacteroides faecis ERR2221133
Subsystem of AGORA2 Bacteroides faecis ERR2221133, a genome-scale metabolic model of Bacteroides faecis ERR2221133, version 2.01. It holds 3 reactions and 2 genes.

reaction | equation | compartment | EC | gene rule | PMID
ACODAr: Acetylornithine deacetylase, reversible | N(2)-acetyl-L-ornithine + H2O ⇌ Acetate + Ornithine | cytosol | 3.5.1.14, 3.5.1.16 | ERR2221133.contigs.RAST.CDS.1925 | -
AGPR: N-acetyl-g-glutamyl-phosphate reductase | 2-acetamido-5-oxopentanoate + NADP+ + phosphate ⇌ N-acetyl-L-gamma-glutamyl phosphate(3-) + H+ + NADPH | cytosol | 1.2.1.38 | ERR2221133.contigs.RAST.CDS.986 | -
G5SADs: L-Glutamate 5-Semialdehyde Dehydratase (Spontaneous) | L-Glutamate 5-semialdehyde → 1-Pyrroline-5-carboxylate + H2O + H+ | cytosol | - | - | -

Genes: ERR2221133.contigs.RAST.CDS.1925, ERR2221133.contigs.RAST.CDS.986